Organism: Oryza sativa ssp. japonica
Source: MapMan bin assignment (PLAZA 5.0)

CDP-diacylglycerol synthase (2):
LOC4348326, LOC4325310

Phosphatidylglycerophosphate synthase (1):
- LOC4332460 (cardiolipin synthase (CMP-forming), mitochondrial-like)

Phosphatidylglycerophosphate phosphatase (1):
LOC4325633

Phosphatidylglycerophosphate phosphatase (4):
LOC4327199 LOC4339367 LOC4340154 LOC4349389

MapMan bin: Lipid metabolism > glycerolipid biosynthesis > phosphatidylglycerol
Identifier: 5.2.7
Parent bin: Lipid metabolism > glycerolipid biosynthesis
Child terms with annotated genes: Lipid metabolism > glycerolipid biosynthesis > phosphatidylglycerol > CDP-diacylglycerol synthase (2); Lipid metabolism > glycerolipid biosynthesis > phosphatidylglycerol > phosphatidylglycerophosphate synthase (PGPS) (1); Lipid metabolism > glycerolipid biosynthesis > phosphatidylglycerol > phosphatidylglycerophosphate phosphatase (PGPP) (1); Lipid metabolism > glycerolipid biosynthesis > phosphatidylglycerol > phosphatidylglycerophosphate phosphatase (PTPMT) (4)
